One subsystem of Xam_BiGG_full_media (davidoctaviobotero/Xpm_metabolic_model), a genome-scale metabolic model of Xanthomonas phaseoli pv. manihotis str. CIO151: 8 reactions and 6 genes.
The model file names no subsystems; reactions are grouped by the subsystem or pathway that their identifiers have in BiGG, VMH, KEGG or MetaCyc, so a group may be only a fragment of its pathway.

reaction | equation | compartment | EC | gene rule | PMID
5-Hydroxy-L-tryptophan decarboxy-lyase | Serotonin + CO2 ⇌ H+ + 5-Hydroxy-L-tryptophan | cytosol | 4.1.1.28 | 1185660.4.peg.850 | -
5-Hydroxykynurenamine decarboxy-lyase | CO2 + 5-Hydroxykynurenamine ⇌ 5-Hydroxykynurenine + H+ | cytosol | 4.1.1.28 | 1185660.4.peg.850 | -
Kynurenine 3 monooxygenase | O2 + NADPH + H+ + L Kynurenine C10H12N2O3 → H2O + NADP+ + 3 Hydroxy L kynurenine C10H12N2O4 | cytosol | 1.14.13.9 | 1185660.4.peg.1457 | -
3 Hydroxy L kynurenine hydrolase | H2O + 3 Hydroxy L kynurenine C10H12N2O4 → 3 Hydroxyanthranilate C7H7NO3 + L-Alanine + H+ | cytosol | 3.7.1.3 | 1185660.4.peg.1458 | -
3 hydroxyanthranilate 3 4 dioxygenase | O2 + 3 Hydroxyanthranilate C7H7NO3 → 2 Amino 3 carboxymuconate semialdehyde C7H6NO5 | cytosol | 1.13.11.6 | 1185660.4.peg.1461 or 1185660.4.peg.1461 | -
Quinolinate Synthase  Eukaryotic | 2 Amino 3 carboxymuconate semialdehyde C7H6NO5 → H2O + Quinolinate + H+ | cytosol | - | 1185660.4.peg.1461 | -
L-Tryptophan decarboxy-lyase | H+ + L-Tryptophan → Tryptamine cytosol + CO2 | cytosol | 4.1.1.28 | 1185660.4.peg.850 | -
L Tryptophanoxygen 2 3 oxidoreductase  decyclizing | O2 + L-Tryptophan → L Formylkynurenine C11H12N2O4 | cytosol | 1.13.11.11, 1.13.11.52 | (1185660.4.peg.419 or 1185660.4.peg.418) or (1185660.4.peg.419 or 1185660.4.peg.418) | -

Subsystem: Tryptophan metabolism